# Vesicle trafficking > multi-pathway trafficking regulation > clathrin coated vesicle (CCV) machinery > AP-2 cargo adaptor complex > small subunit sigma (AP2S)

Organism: Oryza sativa Japonica Group
Source: MapMan bin assignment (MapMan store resource 541)

Genes assigned to this bin (1):
- LOC4351755 (AP-2 complex subunit sigma)

Identifier: 22.5.1.3.4
Parent bin: Vesicle trafficking > multi-pathway trafficking regulation > clathrin coated vesicle (CCV) machinery > AP-2 cargo adaptor complex
